DTTP biosynthesis in Bifidobacterium merycicum

Class: Pyrimidine metabolism. Proteins placed by automatic annotation (unreviewed entries).

Member: thymidylate synthase (EC 2.1.1.45). Genes: thyA (BMERY_1342, A0A087BJ07)
  dUMP + (6R)-5,10-methylene-5,6,7,8-tetrahydrofolate = 7,8-dihydrofolate + dTMP [RHEA:12104]
